N(7)-methylguanine-tRNA biosynthesis in Shewanella bicestrii

Class: tRNA modification. Proteins placed by automatic annotation (unreviewed entries).

Member: tRNA (guanine(46)-N(7))-methyltransferase (EC 2.1.1.33). Genes: trmB (CF168_14730, A0A220UPG8)
  guanosine(46) in tRNA + S-adenosyl-L-methionine = N(7)-methylguanosine(46) in tRNA + S-adenosyl-L-homocysteine [RHEA:42708]
